Pathway: Degradation of flavonoids - Janthinobacterium sp. HH102
KEGG pathway jah00946
Organism: Janthinobacterium sp. HH102 (Prokaryotes > Bacteria > Betaproteobacteria > Janthinobacterium)
Genes are placed on KEGG's reference pathway by orthology. The organism may not use every step.
Class: Metabolism > Biosynthesis of other secondary metabolites

Flavonoids are polyphenolic compounds with the C6-C3-C6 skeleton structure. Natural flavonoids, including their O-glycoside and C-glycoside forms, are synthesized as plant secondary metabolites and thus ubiquitously found in foods of plant origin. Because of the potential health benefits of dietary flavonoids, there has been much interest in characterizing the involvement of gut microbiome and identifying key metabolites and their interactions. For example, equol metabolized from soy products is known to have estrogenic activity.

Reactions
  Daidzin => Daidzein. Daidzin + H2O <=> Daidzein + beta-D-Glucose (R13051, EC 3.2.1.21). Catalysed by beta-glucosidase: nagZ_1 (JAB4_034460); beta-glucosidase: gghA (JAB4_017270).
  Genistin => Genistein. Genistin + H2O <=> Genistein + beta-D-Glucose (R13052, EC 3.2.1.21). Catalysed by beta-glucosidase: nagZ_1; beta-glucosidase: gghA.
  Isoquercitrin => Quercetin. Isoquercitrin + H2O <=> Quercetin + beta-D-Glucose (R13065, EC 3.2.1.21). Catalysed by beta-glucosidase: nagZ_1; beta-glucosidase: gghA.
  Naringenin 7-O-beta-D-glucoside => Naringenin. Naringenin 7-O-beta-D-glucoside + H2O <=> Naringenin + beta-D-Glucose (R13081, EC 3.2.1.21). Catalysed by beta-glucosidase: nagZ_1; beta-glucosidase: gghA.
